EMBL GEMs Flammeovirga pacifica WPAGA1: Reactions with no subsystem
Organism: Flammeovirga pacifica WPAGA1
14 reactions and 9 genes.

1. Alcohol dehydrogenase (propanol), EC 1.1.1.202
   NAD+ + 1-Propanol <-> H+ + NADH + Propanal  (cytosol)
   Genes: WP_044228677.1

2. CYSS2, EC 2.5.1.47
   O-Acetyl-L-serine + Thiosulfate -> Acetate + S-Sulfo-L-cysteine  (cytosol)
   Genes: WP_044222428.1

3. SCYSSL
   2 Reduced glutathione + S-Sulfo-L-cysteine <-> L-Cysteine + Oxidized glutathione + H+ + Sulfite  (cytosol)

4. Biomass reaction
   0.000215957 10-Formyltetrahydrofolate + 0.497466 L-Alanine + 0.000215957 S-Adenosyl-L-methionine + 0.286451 L-Arginine + 0.233442 L-Asparagine + 0.233442 L-Aspartate + 52.4155 ATP + 0.00504062 Calcium + 0.00504062 Chloride + 0.000557809 CoA + 9.68419e-05 Co2+ + 0.129292 CTP + 0.000686609 Cu2+ + 0.0886878 L-Cysteine + 0.0253397 DATP + 0.0261638 DCTP + 0.0261638 DGTP + 0.0253397 DTTP + 0.000215957 FAD + 0.00650293 Fe2+ + 0.00756142 Fe3+ + 0.254849 L-Glutamine + 0.254849 L-Glutamate + 0.59329 Glycine + 0.208303 GTP + 47.0666 H2O + 0.0917461 L-Histidine + 0.281354 L-Isoleucine + 0.189029 Potassium + 0.436303 L-Leucine + 0.332324 L-Lysine + 0.148832 L-Methionine + 0.00840103 Magnesium + 0.000215957 5,10-Methylenetetrahydrofolate + 0.000669178 Mn2+ + 9.68419e-05 Menaquinol 8 + 0.00177318 NAD+ + 0.000432883 NADP+ + 0.179414 L-Phenylalanine + 0.214074 L-Proline + 0.000215957 Pyridoxal 5'-phosphate + 0.000215957 Riboflavin + 0.208977 L-Serine + 0.004201 Sulfate + 0.000215957 5,6,7,8-Tetrahydrofolate + 0.000215957 Thiamine diphosphate + 0.245675 L-Threonine + 0.0550478 L-Tryptophan + 0.133541 L-Tyrosine + 0.0968419 Undecaprenyl-diphospho-N-acetylmuramoyl-(N-acetylglucosamine)-L-ala-D-glu-meso-2,6-diaminopimeloyl-D-ala-D-ala + 0.139553 UTP + 0.409798 L-Valine + 0.000330231 Zinc -> 52.2462 ADP + 52.2462 H+ + 52.242 Phosphate + 0.749462 Diphosphate  (cytosol)

5. 3 hydroxyacyl CoA dehydratase  3 hydroxydodecanoyl CoA
   (S)-3-Hydroxydodecanoyl-CoA <-> H2O + Trans Dodec 2 enoyl CoA  (cytosol)

6. Glutathione peroxidase
   Oxidized glutathione + 2 H2O <-> 2 Reduced glutathione + Hydrogen peroxide  (extracellular space)
   Genes: WP_044222287.1

7. Carboxylic acid dissociation
   H+ + Bicarbonate <-> Carbonic acid  (cytosol)

8. 3 hydroxyacyl CoA dehydrogenase  acetoacetyl CoA
   Acetoacetyl-CoA + H+ + NADH <-> NAD+ + S 3 Hydroxybutyryl CoA  (cytosol)
   Genes: WP_044224150.1 or WP_044226755.1

9. 3 hydroxyacyl CoA dehydratase  3 hydroxybutanoyl CoA
   S 3 Hydroxybutyryl CoA <-> Crotonoyl-CoA + H2O  (cytosol)

10. 2-hydroxyhepta-2,4-diene-1,7-dioate isomerase
   2-Hydroxyhepta-2-4-dienedioate <-> 2-Oxohept-3-ene-1,7-dioate  (cytosol)

11. IMP cyclohydrolase, EC 3.5.4.10
   5-Formamido-1-(5-phospho-D-ribosyl)imidazole-4-carboxamide -> H2O + IMP  (cytosol)
   Genes: WP_044226174.1

12. Phosphoglycerate mutase, EC 5.4.2.12
   3-Phospho-D-glycerate <-> D-Glycerate 2-phosphate  (cytosol)
   Genes: WP_044229428.1

13. Pyruvate synthase
   CoA + Pyruvate + Ferredoxin (oxidized form 4:2) <-> Acetyl-CoA + CO2 + H+ + Ferredoxin (reduced form 4:2)  (cytosol)
   Genes: WP_044220619.1

14. Xylose isomerase, EC 5.3.1.5
   D-Fructose -> D-Glucose  (cytosol)
   Genes: WP_044227526.1

Genes: WP_044228677.1, WP_044222428.1, WP_044222287.1, WP_044224150.1, WP_044226755.1, WP_044226174.1, WP_044229428.1, WP_044220619.1, WP_044227526.1